# RWDD3
Organism: Homo sapiens
Evidence: text mining, prediction, high-throughput screens or automatic expansion of pathway diagrams; not curated as such by hand
Identifier: Q9Y3V2
Protein name: RWD domain-containing protein 3

Text-mined or predicted regulation:
- TP53 (Cellular tumor antigen p53) regulates transcription of RWDD3 [PAZAR, DoRothEA confidence D; PMID 21394211]
- Transcription factors without a cited paper, each regulates transcription of RWDD3: CEBPA, E2F4, EGR1, ETS1, FOXA1, FOXP1, HNF4A, MITF, SOX2, TAL1, TFAP2C [PAZAR, DoRothEA confidence D]; CTCF [HOCOMOCO, JASPAR, PAZAR, DoRothEA confidence C]; RAD21 [ENCODE-proximal]